1914243.6 (emmamglass/ProbioticsAndWomensHealth): Nicotinate and nicotinamide metabolism
Organism: Citrobacter europaeus
20 reactions and 39 genes.
The model file names no subsystems; reactions are grouped by the subsystem or pathway that their identifiers have in BiGG, VMH, KEGG or MetaCyc, so a group may be only a fragment of its pathway.
Gene identifiers with a prefix, such as cbra:A6J81_15895, appear to be sequence matches in KEGG and can belong to other species.

reaction | equation | compartment | EC | gene rule | PMID
rxn32580_c: Nad(P)(+) Transhydrogenase (B-Specific) | NAD + NADPH ⇌ NADH + NADP | cytosol | 1.6.1.1, 1.6.1.2, 1.6.1.3 | cbra:A6J81_15895 or cbra:A6J81_03790 or cbra:A6J81_03785 | -
rxn38181_c: NAD diphosphatase | H2O + NAD → AMP + 2 H+ + Nicotinamide ribonucleotide | cytosol | 3.6.1.22, 3.6.1.9 | mpa:MAP_3299c or cbra:A6J81_15705 or cbra:A6J81_22160 | -
rxn30860_c: Nicotinamide ribonucleotide phosphohydrolase | Nicotinamide ribonucleotide + H2O ⇌ Phosphate + N-Ribosylnicotinamide | cytosol | 3.1.3.5 | cbra:A6J81_22265 or cbra:A6J81_18920 or bpf:BpOF4_13975 or cbra:A6J81_16005 or bih:BIP78_1623 or caf:AL524_09355 or cyo:CD187_17845 or cbra:A6J81_06990 or cbra:A6J81_07005 or cbra:A6J81_13600 or hip:CGSHiEE_04680 | -
rxn01646_c: N-Ribosylnicotinamide:orthophosphate ribosyltransferase | N-Ribosylnicotinamide + Phosphate ⇌ Nicotinamide + H+ + Ribose 1-phosphate | cytosol | 2.4.2.1 | cbra:A6J81_07710 or apv:Apar_0977 or sty:STY4921 | -
rxn38280_c: Nicotinamidase | H2O + Nicotinamide ⇌ NH3 + Niacin | cytosol | 3.5.1.19, 3.5.1.4 | sru:SRU_1457 or chih:GWR21_00220 or cbra:A6J81_02560 | -
rxn01647_c: Nicotinate D-ribonucleoside:orthophosphate ribosyltransferase | Nicotinate D-ribonucleoside + Phosphate ⇌ Niacin + H+ + Ribose 1-phosphate | cytosol | 2.4.2.1 | cbra:A6J81_07710 or apv:Apar_0977 or sty:STY4921 | -
rxn31946_c: Nicotinate Phosphoribosyltransferase | PPi + Nicotinate ribonucleotide ⇌ PRPP + Niacin | cytosol | 2.4.2.11 | aaxa:NCTC10138_01451 or cbra:A6J81_08110 | -
rxn15165_c: N-ribosylnicotinamide ribohydrolase | H2O + N-Ribosylnicotinamide → beta-D-Ribofuranose + H+ + Nicotinamide | cytosol | 3.2.2.-, 3.2.2.1 | maru:FIU81_09755 or ppe:PEPE_0161 | -
rxn01671_c: ATP:N-ribosylnicotinamide 5'-phosphotransferase | ATP + N-Ribosylnicotinamide ⇌ ADP + H+ + Nicotinamide ribonucleotide | cytosol | 2.7.1.22 | cbra:A6J81_13515 | -
rxn35311_c: Atp:Nicotinamide-Nucleotide Adenylyltransferase, Nucleus | ATP + Nicotinamide ribonucleotide ⇌ NAD + PPi | cytosol | 2.7.7.1, 2.7.7.18 | cbra:A6J81_09875 or gdj:Gdia_1083 or cbra:A6J81_13515 | -
rxn01669_c: Nicotinamide-D-ribonucleotide amidohydrolase | H2O + Nicotinamide ribonucleotide ⇌ NH3 + Nicotinate ribonucleotide | cytosol | 3.5.1.42 | swd:Swoo_0325 or cbra:A6J81_22725 | -
rxn02400_c: Nicotinate D-ribonucleotide phosphohydrolase | Nicotinate ribonucleotide + H2O → Phosphate + Nicotinate D-ribonucleoside | cytosol | 3.1.3.5 | cbra:A6J81_22265 or cbra:A6J81_18920 or bpf:BpOF4_13975 or cbra:A6J81_16005 or bih:BIP78_1623 or caf:AL524_09355 or cyo:CD187_17845 or cbra:A6J81_06990 or cbra:A6J81_07005 or cbra:A6J81_13600 or hip:CGSHiEE_04680 | -
rxn35310_c: Atp:Nicotinamide-Nucleotide Adenylyltransferase, Nucleus | ATP + Nicotinate ribonucleotide → Deamido-NAD + PPi | cytosol | 2.7.7.1, 2.7.7.18 | cbra:A6J81_09875 or gdj:Gdia_1083 or cbra:A6J81_13515 | -
rxn33083_c: Nad(+) Synthase (Glutamine-Hydrolysing) | H2O + ATP + L-Glutamine + Deamido-NAD → NAD + PPi + AMP + L-Glutamate + 2 H+ | cytosol | 6.3.5.1 | lhk:LHK_01269 | -
rxn02154_c: Deamino-NAD+ nucleotidohydrolase | H2O + Deamido-NAD ⇌ AMP + 2 H+ + Nicotinate ribonucleotide | cytosol | 3.6.1.22, 3.6.1.9 | mpa:MAP_3299c or cbra:A6J81_15705 or cbra:A6J81_22160 | -
rxn32216_c: Nad(+) Synthetase | ATP + NH3 + Deamido-NAD → NAD + PPi + AMP + 2 H+ | cytosol | 6.3.1.5, 6.3.5.1 | cbra:A6J81_02710 | -
rxn20003_c: L-Aspartate Oxidase | O2 + L-Aspartate → Iminoaspartate + H2O2 | cytosol | 1.4.3.16 | cbra:A6J81_23470 | -
rxn20661_c: Quinolinate Synthase | Glycerone-phosphate + Iminoaspartate → 2 H2O + Phosphate + H+ + Quinolinate | cytosol | 2.5.1.72 | saga:M5M_19155 or cbra:A6J81_09250 | -
rxn38696_c: Rxnbwi-19.X | ATP + NAD ⇌ NADP + ADP + H+ | cytosol | 2.7.1.23 | cbra:A6J81_23290 | -
rxn07346_c: 2,6-dihydroxypseudooxynicotinehydrolase | 2,6-Dihydroxypseudooxynicotine + H2O ⇌ 4-Methylaminobutyrate + 2,6-Dihydroxypyridine + H+ | cytosol | 3.7.1.-, 3.7.1.19 | arx:ARZXY2_4560 | -